L-phenylalanine biosynthesis II

Organism: Brassica rapa FPsc
Source: Brapa_FPscCyc table of 20180702 (computationally predicted pathway/genome database)

Identifier: PWY-3462
Pathway class: L-phenylalanine Biosynthesis
Part of: superpathway of L-phenylalanine and L-tyrosine biosynthesis
Evidence in the reference record: computational

Summary (from the reference record of this pathway):
The three aromatic amino acids, tryptophan, tyrosine, and phenylalanine, derived from the common precursor chorismate, are not only constituents of proteins but also precursors of many secondary metabolites found in plants. There are two possible routes to synthesize phenylalanine from the intermediate prephenate: via arogenate by the activity of prephenate aminotransferase or via phenylpyruvate by the activity of prephenate dehydratase. The phenylpyruvate route has been confirmed in many microorganisms including E.coli and yeast. However, compiling evidence suggests that many plants employ the arogenate route. There is so far no evidence for the phenylpyruvate route in plants. Prephenate dehydratase has never been detected in any plants. Yet, the two alternative routes have been reported co-exist in many microorganisms. Arogenate is the branch-point and the immediate precursor for the synthesis of both tyrosine and phenylalanine. Arogenate dehydratase is the key enzyme channeling arogenate towards phenylalanine synthesis. Its activity is strongly feedback inhibited by phenylalanine.

Reaction steps:
1. chorismate => prephenate (EC 5.4.99.5; CHORISMATEMUT-RXN)
   enzyme: chorismate mutase, encoded by Brara.B00384, Brara.F03097, Brara.G02483, Brara.G02869, Brara.I00338
2. prephenate + L-glutamate <=> L-arogenate + 2-oxoglutarate (EC 2.6.1.79; PREPHENATE-TRANSAMINE-RXN)
   enzyme: prephenate aminotransferase, encoded by Brara.D01315, Brara.I04594
3. H+ + L-arogenate => CO2 + H2O + L-phenylalanine (EC 4.2.1.91; CARBOXYCYCLOHEXADIENYL-DEHYDRATASE-RXN)
   enzyme: arogenate dehydratase, encoded by Brara.B00983, Brara.C03221, Brara.D01664, Brara.E03187, Brara.F00790, Brara.F01955, Brara.H02691, Brara.I05315, Brara.I05316, Brara.J01460

Genes (17): Brara.B00384, Brara.F03097, Brara.G02483, Brara.G02869, Brara.I00338, Brara.D01315, Brara.I04594, Brara.B00983, Brara.C03221, Brara.D01664, Brara.E03187, Brara.F00790, Brara.F01955, Brara.H02691, Brara.I05315, Brara.I05316, Brara.J01460
